A KEGG organism pathway
Organism: Streptococcus merionis (Prokaryotes > Bacteria > Bacilli > Streptococcus)
The steps and any description are KEGG's general ones. This genome's genes are matched to them by orthology.

[Reactions]
  3-Methyl-2-oxobutanoic acid => L-Valine. L-Valine + 2-Oxoglutarate <=> 3-Methyl-2-oxobutanoic acid + L-Glutamate (R01214, EC 2.6.1.42). Catalysed by branched-chain amino acid aminotransferase: ilvE (SAMEA4412692_0627).
  (S)-3-Methyl-2-oxopentanoic acid => L-Isoleucine. L-Isoleucine + 2-Oxoglutarate <=> (S)-3-Methyl-2-oxopentanoic acid + L-Glutamate (R02199, EC 2.6.1.42). Catalysed by branched-chain amino acid aminotransferase: ilvE.
  3-Methyl-2-oxobutanoic acid <=> L-Valine. L-Valine + Pyruvate <=> 3-Methyl-2-oxobutanoic acid + L-Alanine (R01215, EC 2.6.1.66). Catalysed by alanine-synthesizing transaminase: SAMEA4412692_0187.
  L-Leucine <=> 4-Methyl-2-oxopentanoate. L-Leucine + 2-Oxoglutarate <=> 4-Methyl-2-oxopentanoate + L-Glutamate (R01090, EC 2.6.1.42). Catalysed by branched-chain amino acid aminotransferase: ilvE.

This pathway is Valine, leucine and isoleucine biosynthesis - Streptococcus merionis.
KEGG pathway smen00290
Class: Metabolism > Amino acid metabolism
